DTTP biosynthesis in Rodentibacter genomosp. 1

Class: Pyrimidine metabolism. Proteins placed by automatic annotation (unreviewed entries).

Member: thymidylate synthase (EC 2.1.1.45). Genes: thyA (BKK54_09605, A0A1V3J294)
  dUMP + (6R)-5,10-methylene-5,6,7,8-tetrahydrofolate = 7,8-dihydrofolate + dTMP [RHEA:12104]
